One subsystem of 16bestgem Ectocarpus fasciculatus MALE, a genome-scale metabolic model of Ectocarpus fasciculatus: 4 reactions and 6 genes.

1. 10-Formyltetrahydrofolate amidohydrolase
   an N10-formyltetrahydrofolate + H2O -> a tetrahydrofolate + formate + H+  (cytosol)
   Genes: E_fasciculatus_M_contig2_6467_1

2. formaldehyde thf binding
   formaldehyde + a tetrahydrofolate -> a 5,10-methylenetetrahydrofolate + H2O  (cytosol)

3. 5,10-methylenetetrahydrofolate:NADP+ oxidoreductase
   a 5,10-methylenetetrahydrofolate + NADP+ <-> a 5,10-methenyltetrahydrofolate + NADPH  (cytosol)
   Genes: (E_fasciculatus_M_contig41_12745_1) or (E_fasciculatus_M_contig209_6901_1) or (E_fasciculatus_M_contig79_17459_1) or (E_fasciculatus_M_contig5_14064_1) or (E_fasciculatus_M_contig3_9993_1)

4. 5,10-Methenyltetrahydrofolate 5-hydrolase(decyclizing)
   a 5,10-methenyltetrahydrofolate + H2O <-> an N10-formyltetrahydrofolate + H+  (cytosol)
   Genes: (E_fasciculatus_M_contig41_12745_1) or (E_fasciculatus_M_contig209_6901_1) or (E_fasciculatus_M_contig5_14064_1) or (E_fasciculatus_M_contig3_9993_1)

Genes: E_fasciculatus_M_contig2_6467_1, E_fasciculatus_M_contig41_12745_1, E_fasciculatus_M_contig209_6901_1, E_fasciculatus_M_contig5_14064_1, E_fasciculatus_M_contig3_9993_1, E_fasciculatus_M_contig79_17459_1

Subsystem: formaldehyde oxidation VII (THF pathway)